One subsystem of AGORA2 Yersinia kristensenii Y231, a genome-scale metabolic model of Yersinia kristensenii Y231, version 2.01: 324 reactions (part 1 of 2).

- meso-2,6-Diaminoheptanedioate [extracellular space] <-> meso-2,6-Diaminoheptanedioate [periplasm]. meso-2,6-Diaminoheptanedioate diffusion extracellular to periplasm, no gene assigned.
- meso-2,6-Diaminoheptanedioate [periplasm] + H+ [periplasm] <-> meso-2,6-Diaminoheptanedioate [cytosol] + H+ [cytosol]. meso-2,6-Diaminoheptanedioate transport via proton symport, reversible, periplasmatic, no gene assigned.
- 4-Aminobutanoate [extracellular space] <-> 4-Aminobutanoate [periplasm]. 4-Aminobutanoate diffusion extracellular to periplasm, no gene assigned.
- 4-Aminobutanoate [cytosol] + L-glutamate [periplasm] <-> 4-Aminobutanoate [periplasm] + L-glutamate [cytosol]. 4-aminobutyrate/glutamate antiport, periplasmatic, no gene assigned.
- L-glutamate [periplasm] + H+ [periplasm] <-> L-glutamate [cytosol] + H+ [cytosol]. L-glutamate transport via proton symport, reversible, periplasmatic, no gene assigned.
- Acetaldehyde [extracellular space] <-> Acetaldehyde [periplasm]. acetaldehyde diffusion extracellular to periplasm, no gene assigned.
- Acetaldehyde [periplasm] <-> Acetaldehyde [cytosol]. Acetaldehyde Reversible Transport, periplasmatic, no gene assigned.
- N-acetyl-D-glucosamine [extracellular space] <-> N-acetyl-D-glucosamine [periplasm]. N-acetyl-D-glucosamine diffusion extracellular to periplasm, no gene assigned.
- N-acetyl-D-glucosamine [periplasm] + Phosphoenolpyruvate [cytosol] -> N-acetyl-D-glucosamine 6-phosphate(2-) [cytosol] + Pyruvate [cytosol]. N-Acetyl-D-glucosamine transport via PEP:Pyr PTS, periplasmatic, no gene assigned.
- Acetate [extracellular space] <-> Acetate [periplasm]. acetate diffusion extracellular to periplasm, no gene assigned.
- Acetate [periplasm] <-> Acetate [cytosol]. acetate transporter, periplasmatic, no gene assigned.
- Adenosylcobalamin [extracellular space] <-> Adenosylcobalamin [periplasm]. Adenosylcobalamin diffusion extracellular to periplasm, no gene assigned.
- Adenosylcobalamin [periplasm] + ATP [cytosol] + H2O [cytosol] -> Adenosylcobalamin [cytosol] + ADP [cytosol] + H+ [cytosol] + phosphate [cytosol]. Adenosylcobalamin transport via ABC system, periplasmatic, no gene assigned.
- 2-Oxoglutarate [extracellular space] <-> 2-Oxoglutarate [periplasm]. 2-Oxoglutarate diffusion extracellular to periplasm, no gene assigned.
- 2-Oxoglutarate [periplasm] + H+ [periplasm] <-> 2-Oxoglutarate [cytosol] + H+ [cytosol]. 2-oxoglutarate reversible transport via symport, periplasmatic, no gene assigned.
- L-alanyl-L-aspartate [extracellular space] <-> L-alanyl-L-aspartate [periplasm]. L-alanyl-L-aspartate diffusion extracellular to periplasm, no gene assigned.
- L-alanyl-L-aspartate [periplasm] + ATP [cytosol] + H2O [cytosol] -> ADP [cytosol] + L-alanyl-L-aspartate [cytosol] + H+ [cytosol] + phosphate [cytosol]. L-alanyl-L-aspartate transport via ABC system, periplasmatic, no gene assigned.
- L-alanyl-L-glutamine [extracellular space] <-> L-alanyl-L-glutamine [periplasm]. L-alanyl-L-glutamine diffusion extracellular to periplasm, no gene assigned.
- L-alanyl-L-glutamine [periplasm] + ATP [cytosol] + H2O [cytosol] -> ADP [cytosol] + L-alanyl-L-glutamine [cytosol] + H+ [cytosol] + phosphate [cytosol]. L-alanyl-L-glutamine transport via ABC system, periplasmatic, no gene assigned.
- L-alanyl-L-glutamate [extracellular space] <-> L-alanyl-L-glutamate [periplasm]. L-alanyl-L-glutamate diffusion extracellular to periplasm, no gene assigned.
- L-alanyl-L-glutamate [periplasm] + ATP [cytosol] + H2O [cytosol] -> ADP [cytosol] + L-alanyl-L-glutamate [cytosol] + H+ [cytosol] + phosphate [cytosol]. L-alanyl-L-glutamate transport via ABC system, periplasmatic, no gene assigned.
- L-alanylglycine [extracellular space] <-> L-alanylglycine [periplasm]. L-alanylglycine diffusion extracellular to periplasm, no gene assigned.
- L-alanylglycine [periplasm] + ATP [cytosol] + H2O [cytosol] -> ADP [cytosol] + L-alanylglycine [cytosol] + H+ [cytosol] + phosphate [cytosol]. L-alanylglycine transport via ABC system, periplasmatic, no gene assigned.
- L-alanyl-L-histidine [extracellular space] <-> L-alanyl-L-histidine [periplasm]. L-alanyl-L-histidine diffusion extracellular to periplasm, no gene assigned.
- L-alanyl-L-histidine [periplasm] + ATP [cytosol] + H2O [cytosol] -> ADP [cytosol] + L-alanyl-L-histidine [cytosol] + H+ [cytosol] + phosphate [cytosol]. L-alanyl-L-histidine transport via ABC system, periplasmatic, no gene assigned.
- L-alanyl-L-leucine [extracellular space] <-> L-alanyl-L-leucine [periplasm]. L-alanyl-L-leucine diffusion extracellular to periplasm, no gene assigned.
- L-alanyl-L-leucine [periplasm] + ATP [cytosol] + H2O [cytosol] -> ADP [cytosol] + L-alanyl-L-leucine [cytosol] + H+ [cytosol] + phosphate [cytosol]. L-alanyl-L-leucine transport via ABC system, periplasmatic, no gene assigned.
- L-alanyl-L-threonine [extracellular space] <-> L-alanyl-L-threonine [periplasm]. L-alanyl-L-threonine diffusion extracellular to periplasm, no gene assigned.
- L-alanyl-L-threonine [periplasm] + ATP [cytosol] + H2O [cytosol] -> ADP [cytosol] + L-alanyl-L-threonine [cytosol] + H+ [cytosol] + phosphate [cytosol]. L-alanyl-L-threonine transport via ABC system, periplasmatic, no gene assigned.
- D-alanine [extracellular space] <-> D-alanine [periplasm]. D-alanine diffusion extracellular to periplasm, no gene assigned.
- D-alanine [periplasm] + H+ [periplasm] <-> D-alanine [cytosol] + H+ [cytosol]. D-Alanine Transport via Proton Symport, periplasmatic, no gene assigned.
- Allantoin [extracellular space] <-> Allantoin [periplasm]. Allantoin diffusion extracellular to periplasm, no gene assigned.
- Allantoin [periplasm] + H+ [periplasm] <-> Allantoin [cytosol] + H+ [cytosol]. Allatoin transport in via proton symport, periplasmatic, no gene assigned.
- L-arabinose [extracellular space] <-> L-arabinose [periplasm]. L-arabinose diffusion extracellular to periplasm, no gene assigned.
- L-arabinose [periplasm] + ATP [cytosol] + H2O [cytosol] -> ADP [cytosol] + L-arabinose [cytosol] + H+ [cytosol] + phosphate [cytosol]. L-arabinose transport via ABC system, periplasmatic (EC 3.6.3.17), no gene assigned.
- Arbutin [extracellular space] <-> Arbutin [periplasm]. Arbutin diffusion extracellular to periplasm, no gene assigned.
- Arbutin [periplasm] + Phosphoenolpyruvate [cytosol] -> Arbutin 6-phosphate [cytosol] + Pyruvate [cytosol]. arbutin transport via PEP:Pyr PTS, periplasmatic, no gene assigned.
- L-arginine [extracellular space] <-> L-arginine [periplasm]. L-arginine diffusion extracellular to periplasm, no gene assigned.
- L-arginine [periplasm] + ATP [cytosol] + H2O [cytosol] -> ADP [cytosol] + L-arginine [cytosol] + H+ [cytosol] + phosphate [cytosol]. L-arginine transport via ABC system, periplasmatic (EC 3.6.3.21), no gene assigned.
- L-arginine [periplasm] + Ornithine [cytosol] <-> L-arginine [cytosol] + Ornithine [periplasm]. Y+Lat2 Utilized Transport, periplasmatic, no gene assigned.
- ATP [cytosol] + H2O [cytosol] + Ornithine [periplasm] -> ADP [cytosol] + H+ [cytosol] + Ornithine [cytosol] + phosphate [cytosol]. ornithine transport via ABC system, periplasmatic (EC 3.6.3.21), no gene assigned.
- Ornithine [cytosol] + Putrescine [periplasm] <-> Ornithine [periplasm] + Putrescine [cytosol]. putrescine/ornithine antiporter, periplasmatic, no gene assigned.
- Ornithine [extracellular space] <-> Ornithine [periplasm]. Ornithine diffusion extracellular to periplasm, no gene assigned.
- arsenite [extracellular space] <-> arsenite [periplasm]. arsenite diffusion extracellular to periplasm, no gene assigned.
- arsenite [periplasm] <-> arsenite [cytosol]. arsenite transport via diffusion, periplasmatic, no gene assigned.
- arsenate [extracellular space] <-> arsenate [periplasm]. arsenate diffusion extracellular to periplasm, no gene assigned.
- arsenate [periplasm] <-> arsenate [cytosol]. Arsenate transport via permease, periplasmatic, no gene assigned.
- L-aspartate [extracellular space] <-> L-aspartate [periplasm]. L-aspartate diffusion extracellular to periplasm, no gene assigned.
- L-aspartate [periplasm] + ATP [cytosol] + H2O [cytosol] -> ADP [cytosol] + L-aspartate [cytosol] + H+ [cytosol] + phosphate [cytosol]. L-aspartate transport via ABC system, periplasmatic (EC 3.6.3.21), no gene assigned.
- L-aspartate [periplasm] + 2 H+ [periplasm] -> L-aspartate [cytosol] + 2 H+ [cytosol]. Aspartate transport via proton symport (2 H) irreversible, periplasmatic, no gene assigned.
- L-aspartate [periplasm] + 3 H+ [periplasm] -> L-aspartate [cytosol] + 3 H+ [cytosol]. L-asparate transport via proton symport (3 H), periplasmatic, no gene assigned.
- L-aspartate [periplasm] + H+ [periplasm] -> L-aspartate [cytosol] + H+ [cytosol]. L-aspartate transport in via proton symport, periplasmatic, no gene assigned.
- butanesulfonate [extracellular space] <-> butanesulfonate [periplasm]. butanesulfonate diffusion extracellular to periplasm, no gene assigned.
- ATP [cytosol] + butanesulfonate [periplasm] + H2O [cytosol] -> ADP [cytosol] + butanesulfonate [cytosol] + H+ [cytosol] + phosphate [cytosol]. butanesulfonate transport via ABC system, periplasmatic, no gene assigned.
- Benzamide [periplasm] + H+ [periplasm] <-> Benzamide [cytosol] + H+ [cytosol]. Benzamide transport via proton symport, periplasm, no gene assigned.
- benzoate [cytosol] -> benzoate [periplasm]. beta-glucuronidase reaction product export Benzoate, periplasmatic, no gene assigned.
- benzoate [extracellular space] <-> benzoate [periplasm]. benzoate diffusion extracellular to periplasm, no gene assigned.
- calcium(2+) [extracellular space] <-> calcium(2+) [periplasm]. calcium(2+) diffusion extracellular to periplasm (EC 3.6.3.8), no gene assigned.
- calcium(2+) [periplasm] + H+ [cytosol] -> calcium(2+) [cytosol] + H+ [periplasm]. Calcium transport via proton antiport, irreversible, periplasmatic, no gene assigned.
- Cob(I)alamin [extracellular space] <-> Cob(I)alamin [periplasm]. Cob(I)alamin diffusion extracellular to periplasm, no gene assigned.
- ATP [cytosol] + Cob(I)alamin [periplasm] + H2O [cytosol] -> ADP [cytosol] + Cob(I)alamin [cytosol] + H+ [cytosol] + phosphate [cytosol]. Cob(1)alamin transport via ABC system, periplasmatic (EC 3.6.3.33), no gene assigned.
- Cob(II)alamin [extracellular space] <-> Cob(II)alamin [periplasm]. Cob(II)alamin diffusion extracellular to periplasm, no gene assigned.
- ATP [cytosol] + Cob(II)alamin [periplasm] + H2O [cytosol] -> ADP [cytosol] + Cob(II)alamin [cytosol] + H+ [cytosol] + phosphate [cytosol]. Cob(II)alamin transport via ABC system, periplasmatic, no gene assigned.
- ATP [cytosol] + Cadmium [cytosol] + H2O [cytosol] -> ADP [cytosol] + Cadmium [periplasm] + H+ [cytosol] + phosphate [cytosol]. cadmium transport out via ABC system, periplasmatic, no gene assigned.
- Cadmium [cytosol] + H+ [periplasm] + potassium [periplasm] <-> Cadmium [periplasm] + H+ [cytosol] + potassium [cytosol]. cadmium transport out via antiport, reversible, periplasmatic, no gene assigned.
- Cadmium [extracellular space] <-> Cadmium [periplasm]. Cadmium diffusion extracellular to periplasm, no gene assigned.
- potassium [periplasm] <-> potassium [cytosol]. potassium transport via uniport reversible (facilitated diffusion), periplasmatic, no gene assigned.
- H+ [periplasm] + potassium [cytosol] -> H+ [cytosol] + potassium [periplasm]. potassium proton antiporter irreversible, periplasmatic, no gene assigned.
- potassium [extracellular space] <-> potassium [periplasm]. potassium diffusion extracellular to periplasm, no gene assigned.
- H+ [periplasm] + potassium [periplasm] + Zinc [cytosol] <-> H+ [cytosol] + potassium [cytosol] + Zinc [periplasm]. ZN2t4, periplasmatic, no gene assigned.
- Zinc [extracellular space] <-> Zinc [periplasm]. Zinc diffusion extracellular to periplasm, no gene assigned.
- ATP [cytosol] + H2O [cytosol] + Zinc [periplasm] -> ADP [cytosol] + H+ [cytosol] + phosphate [cytosol] + Zinc [cytosol]. zinc transport via ABC system, periplasmatic (EC 3.6.3.5), no gene assigned.
- cellobiose [extracellular space] <-> cellobiose [periplasm]. cellobiose diffusion extracellular to periplasm, no gene assigned.
- cellobiose [periplasm] + Phosphoenolpyruvate [cytosol] -> 6-Phospho-beta-D-glucosyl-(1,4)-D-glucose [cytosol] + Pyruvate [cytosol]. cellobiose transport via PEPPyr PTS, periplasmatic, no gene assigned.
- L-cysteinylglycine [extracellular space] <-> L-cysteinylglycine [periplasm]. L-cysteinylglycine diffusion extracellular to periplasm, no gene assigned.
- ATP [cytosol] + L-cysteinylglycine [periplasm] + H2O [cytosol] -> ADP [cytosol] + L-cysteinylglycine [cytosol] + H+ [cytosol] + phosphate [cytosol]. L-cysteinylglycine transport via ABC system, periplasmatic, no gene assigned.
- Citrate [extracellular space] <-> Citrate [periplasm]. Citrate diffusion extracellular to periplasm, no gene assigned.
- Citrate [periplasm] + Succinate [cytosol] <-> Citrate [cytosol] + Succinate [periplasm]. Citrate transport via succinate antiport, periplasmatic, no gene assigned.
- 2 H+ [periplasm] + Succinate [periplasm] -> 2 H+ [cytosol] + Succinate [cytosol]. succinate transport via proton symport (2 H), periplasmatic, no gene assigned.
- H+ [periplasm] + Succinate [periplasm] <-> H+ [cytosol] + Succinate [cytosol]. succinate transport via proton symport, periplasmatic, no gene assigned.
- 3 H+ [periplasm] + Succinate [periplasm] -> 3 H+ [cytosol] + Succinate [cytosol]. Succintate transport via proton symport (3 H), periplasmatic, no gene assigned.
- Succinate [extracellular space] <-> Succinate [periplasm]. Succinate diffusion extracellular to periplasm, no gene assigned.
- ATP [cytosol] + 2 Citrate [periplasm] + Fe3+ [periplasm] + H2O [cytosol] -> ADP [cytosol] + 2 Citrate [cytosol] + Fe3+ [cytosol] + H+ [cytosol] + phosphate [cytosol]. iron (III) dicitrate transport via ABC system, periplasmatic, no gene assigned.
- Chloride [extracellular space] <-> Chloride [periplasm]. Chloride diffusion extracellular to periplasm, no gene assigned.
- Chloride [periplasm] <-> Chloride [cytosol]. Major Facilitator(MFS) TCDB:2.A.1.14.6, periplasmatic, no gene assigned.
- CO2 [extracellular space] <-> CO2 [periplasm]. carbon dioxide diffusion extracellular to periplasm, no gene assigned.
- CO2 [periplasm] <-> CO2 [cytosol]. CO2 Transporter via Diffusion, periplasmatic, no gene assigned.
- Co2+ [extracellular space] <-> Co2+ [periplasm]. Co2+ diffusion extracellular to periplasm, no gene assigned.
- Co2+ [cytosol] <-> Co2+ [periplasm]. cobalt transport in/out via permease (no H+), periplasmatic, no gene assigned.
- cytosine [extracellular space] <-> cytosine [periplasm]. cytosine diffusion extracellular to periplasm, no gene assigned.
- cytosine [periplasm] + H+ [periplasm] -> cytosine [cytosol] + H+ [cytosol]. cytosine transport in via proton symport, periplasmatic, no gene assigned.
- Cu2+ [extracellular space] <-> Cu2+ [periplasm]. Cu2+ diffusion extracellular to periplasm, no gene assigned.
- ATP [cytosol] + Cu2+ [periplasm] + H2O [cytosol] -> ADP [cytosol] + Cu2+ [cytosol] + H+ [cytosol] + phosphate [cytosol]. Copper transport via ABC system, periplasmatic, no gene assigned.
- ATP [cytosol] + Cu2+ [cytosol] + H2O [cytosol] -> ADP [cytosol] + Cu2+ [periplasm] + H+ [cytosol] + phosphate [cytosol]. Copper export via ATPase, periplasmatic, no gene assigned.
- 2-deoxy-D-ribose [extracellular space] <-> 2-deoxy-D-ribose [periplasm]. 2-deoxy-D-ribose diffusion extracellular to periplasm, no gene assigned.
- ATP [cytosol] + 2-deoxy-D-ribose [periplasm] + H2O [cytosol] -> ADP [cytosol] + 2-deoxy-D-ribose [cytosol] + H+ [cytosol] + phosphate [cytosol]. Deoxyribose transport via ABC system, periplasmatic, no gene assigned.
- ethanesulfonate [extracellular space] <-> ethanesulfonate [periplasm]. ethanesulfonate diffusion extracellular to periplasm, no gene assigned.
- ATP [cytosol] + ethanesulfonate [periplasm] + H2O [cytosol] -> ADP [cytosol] + ethanesulfonate [cytosol] + H+ [cytosol] + phosphate [cytosol]. ethanesulfonate transport via ABC system, periplasmatic, no gene assigned.
- Ethanol [extracellular space] <-> Ethanol [periplasm]. ethanol diffusion extracellular to periplasm, no gene assigned.
- Ethanol [periplasm] + H+ [periplasm] <-> Ethanol [cytosol] + H+ [cytosol]. ethanol reversible transport via proton symport, periplasmatic, no gene assigned.
- Fe2+ [extracellular space] <-> Fe2+ [periplasm]. Fe2+ diffusion extracellular to periplasm, no gene assigned.
- ATP [cytosol] + Fe2+ [periplasm] + H2O [cytosol] -> ADP [cytosol] + Fe2+ [cytosol] + H+ [cytosol] + phosphate [cytosol]. iron (II) transport via ABC system, periplasmatic, no gene assigned.
- Fe3+ [extracellular space] <-> Fe3+ [periplasm]. Fe3+ diffusion extracellular to periplasm, no gene assigned.
- ATP [cytosol] + Fe3+ [periplasm] + H2O [cytosol] -> ADP [cytosol] + Fe3+ [cytosol] + H+ [cytosol] + phosphate [cytosol]. iron (III) transport via ABC system, periplasmatic (EC 3.6.3.30), no gene assigned.
- Fe3+ [periplasm] -> Fe3+ [cytosol]. iron III transport, periplasmatic, no gene assigned.
- Ferrichrome [extracellular space] <-> Ferrichrome [periplasm]. Ferrichrome diffusion extracellular to periplasm, no gene assigned.
- ATP [cytosol] + Ferrichrome [periplasm] + H2O [cytosol] -> ADP [cytosol] + Ferrichrome [cytosol] + H+ [cytosol] + phosphate [cytosol]. Ferrichrome transport via ABC module, periplasmatic (EC 3.6.3.34), no gene assigned.
- Formate [extracellular space] <-> Formate [periplasm]. Formate diffusion extracellular to periplasm, no gene assigned.
- Formate [periplasm] + H+ [periplasm] <-> Formate [cytosol] + H+ [cytosol]. formate transport in via proton symport, periplasmatic, no gene assigned.
- D-Fructose [extracellular space] <-> D-Fructose [periplasm]. D-Fructose diffusion extracellular to periplasm, no gene assigned.
- D-Fructose [periplasm] + Phosphoenolpyruvate [cytosol] -> D-Fructose 1-phosphate [cytosol] + Pyruvate [cytosol]. D-fructose transport via PEP:Pyr PTS, periplasmatic, no gene assigned.
- Fumarate [extracellular space] <-> Fumarate [periplasm]. Fumarate diffusion extracellular to periplasm, no gene assigned.
- Fumarate [periplasm] + 2 H+ [periplasm] -> Fumarate [cytosol] + 2 H+ [cytosol]. Fumarate transport via proton symport (2 H), periplasmatic, no gene assigned.
- Fumarate [cytosol] <-> Fumarate [periplasm]. Fumarate transport via diffusion, periplasmatic, no gene assigned.
- D-Galactarate [extracellular space] <-> D-Galactarate [periplasm]. D-Galactarate diffusion extracellular to periplasm, no gene assigned.
- D-Galactarate [periplasm] + H+ [periplasm] <-> D-Galactarate [cytosol] + H+ [cytosol]. galactarate transport in via proton symport, periplasmatic, no gene assigned.
- galactitol [extracellular space] <-> galactitol [periplasm]. galactitol diffusion extracellular to periplasm, no gene assigned.
- galactitol [periplasm] + Phosphoenolpyruvate [cytosol] -> Galactitol 1-phosphate [cytosol] + Pyruvate [cytosol]. Galactitol transport via PEP:Pyr PTS, periplasmatic, no gene assigned.
- D-Galacturonate [cytosol] + H+ [cytosol] <-> D-Galacturonate [periplasm] + H+ [periplasm]. galacturonate transport in via proton symport, periplasmatic, no gene assigned.
- D-Galacturonate [extracellular space] <-> D-Galacturonate [periplasm]. D-Galacturonate diffusion extracellular to periplasm, no gene assigned.
- D-Galactose [extracellular space] <-> D-Galactose [periplasm]. D-Galactose diffusion extracellular to periplasm, no gene assigned.
- ATP [cytosol] + D-Galactose [periplasm] + H2O [cytosol] -> ADP [cytosol] + D-Galactose [cytosol] + H+ [cytosol] + phosphate [cytosol]. D-galactose transport via ABC system, periplasmatic (EC 3.6.3.17), no gene assigned.
- D-Glucosamine [extracellular space] <-> D-Glucosamine [periplasm]. D-Glucosamine diffusion extracellular to periplasm, no gene assigned.
- D-Glucosamine [periplasm] + Phosphoenolpyruvate [cytosol] -> D-Glucosamine 6-phosphate [cytosol] + Pyruvate [cytosol]. D-glucosamine transport via PEP:Pyr PTS, periplasmatic, no gene assigned.
- glycolaldehyde [extracellular space] <-> glycolaldehyde [periplasm]. glycolaldehyde diffusion extracellular to periplasm, no gene assigned.
- glycolaldehyde [periplasm] <-> glycolaldehyde [cytosol]. Glycoaldehydye reversible transport, periplasmatic, no gene assigned.
- D-gluconate [extracellular space] <-> D-gluconate [periplasm]. D-gluconate diffusion extracellular to periplasm, no gene assigned.
- D-gluconate [periplasm] + H+ [periplasm] <-> D-gluconate [cytosol] + H+ [cytosol]. D-gluconate transport via proton symport, reversible, periplasmatic, no gene assigned.
- D-glucarate(2-) [extracellular space] <-> D-glucarate(2-) [periplasm]. D-glucarate(2-) diffusion extracellular to periplasm, no gene assigned.
- D-glucarate(2-) [periplasm] + H+ [periplasm] <-> D-glucarate(2-) [cytosol] + H+ [cytosol]. glucarate transport in via proton symport, periplasmatic, no gene assigned.
- D-glucuronate [extracellular space] <-> D-glucuronate [periplasm]. D-glucuronate diffusion extracellular to periplasm, no gene assigned.
- D-glucuronate [periplasm] + H+ [periplasm] <-> D-glucuronate [cytosol] + H+ [cytosol]. glucuronate transport in via proton symport, periplasmatic, no gene assigned.
- D-glucose [extracellular space] <-> D-glucose [periplasm]. D-glucose diffusion extracellular to periplasm, no gene assigned.
- ATP [cytosol] + D-glucose [periplasm] + H2O [cytosol] -> ADP [cytosol] + D-glucose [cytosol] + H+ [cytosol] + phosphate [cytosol]. D-glucose transport via ABC system, periplasmatic (EC 3.6.3.17), no gene assigned.
- D-glucose [periplasm] + Phosphoenolpyruvate [cytosol] -> D-Glucose 6-phosphate [cytosol] + Pyruvate [cytosol]. D-glucose transport via PEP:Pyr PTS, periplasmatic, no gene assigned.
- L-glutamine [extracellular space] <-> L-glutamine [periplasm]. L-glutamine diffusion extracellular to periplasm, no gene assigned.
- ATP [cytosol] + L-glutamine [periplasm] + H2O [cytosol] -> ADP [cytosol] + L-glutamine [cytosol] + H+ [cytosol] + phosphate [cytosol]. L-glutamine transport via ABC system, periplasmatic (EC 3.6.3.21), no gene assigned.
- L-glutamate [extracellular space] <-> L-glutamate [periplasm]. L-glutamate diffusion extracellular to periplasm, no gene assigned.
- ATP [cytosol] + L-glutamate [periplasm] + H2O [cytosol] -> ADP [cytosol] + L-glutamate [cytosol] + H+ [cytosol] + phosphate [cytosol]. L-glutamate transport via ABC system, periplasmatic (EC 3.6.3.21), no gene assigned.
- L-glutamate [periplasm] + Sodium [periplasm] -> L-glutamate [cytosol] + Sodium [cytosol]. Major Facilitator (Mfs) Tcdb:2.A.18.6.3, periplasmatic, no gene assigned.
- Glycyl-L-asparagine [extracellular space] <-> Glycyl-L-asparagine [periplasm]. Glycyl-L-asparagine diffusion extracellular to periplasm, no gene assigned.
- ATP [cytosol] + Glycyl-L-asparagine [periplasm] + H2O [cytosol] -> ADP [cytosol] + Glycyl-L-asparagine [cytosol] + H+ [cytosol] + phosphate [cytosol]. Glycyl-L-asparagine transport via ABC system, periplasmatic, no gene assigned.
- Glycyl-L-aspartate [extracellular space] <-> Glycyl-L-aspartate [periplasm]. Glycyl-L-aspartate diffusion extracellular to periplasm, no gene assigned.
- ATP [cytosol] + Glycyl-L-aspartate [periplasm] + H2O [cytosol] -> ADP [cytosol] + Glycyl-L-aspartate [cytosol] + H+ [cytosol] + phosphate [cytosol]. Glycyl-L-aspartate transport via ABC system, periplasmatic, no gene assigned.
- glycine betaine [extracellular space] <-> glycine betaine [periplasm]. glycine betaine diffusion extracellular to periplasm, no gene assigned.
- ATP [cytosol] + glycine betaine [periplasm] + H2O [cytosol] -> ADP [cytosol] + glycine betaine [cytosol] + H+ [cytosol] + phosphate [cytosol]. Glycine betaine transport via ABC system, periplasmatic, no gene assigned.
- Glycerol 3-phosphate [extracellular space] <-> Glycerol 3-phosphate [periplasm]. Glycerol 3-phosphate diffusion extracellular to periplasm, no gene assigned.
- ATP [cytosol] + Glycerol 3-phosphate [periplasm] + H2O [cytosol] -> ADP [cytosol] + Glycerol 3-phosphate [cytosol] + H+ [cytosol] + phosphate [cytosol]. sn-Glycerol 3-phosphate transport via ABC system, periplasmatic (EC 3.6.3.20), no gene assigned.
- Glycerol 3-phosphate [periplasm] + H+ [periplasm] -> Glycerol 3-phosphate [cytosol] + H+ [cytosol]. glycerol-3-phosphate transport in via proton symport irreversible, periplasmatic, no gene assigned.
- Gly-Cys [extracellular space] <-> Gly-Cys [periplasm]. Gly-Cys diffusion extracellular to periplasm, no gene assigned.
- ATP [cytosol] + Gly-Cys [periplasm] + H2O [cytosol] -> ADP [cytosol] + Gly-Cys [cytosol] + H+ [cytosol] + phosphate [cytosol]. Gly-Cys ABC transporter, periplasmatic, no gene assigned.
- Glycerol [extracellular space] <-> Glycerol [periplasm]. Glycerol diffusion extracellular to periplasm, no gene assigned.
- Glycerol [cytosol] <-> Glycerol [periplasm]. Glycerol Transport via Channel, periplasmatic, no gene assigned.
- Glycyl-L-glutamine [extracellular space] <-> Glycyl-L-glutamine [periplasm]. Glycyl-L-glutamine diffusion extracellular to periplasm, no gene assigned.
- ATP [cytosol] + Glycyl-L-glutamine [periplasm] + H2O [cytosol] -> ADP [cytosol] + Glycyl-L-glutamine [cytosol] + H+ [cytosol] + phosphate [cytosol]. Glycyl-L-glutamine transport via ABC system, periplasmatic, no gene assigned.
- Glycyl-L-glutamate [extracellular space] <-> Glycyl-L-glutamate [periplasm]. Glycyl-L-glutamate diffusion extracellular to periplasm, no gene assigned.
- ATP [cytosol] + Glycyl-L-glutamate [periplasm] + H2O [cytosol] -> ADP [cytosol] + Glycyl-L-glutamate [cytosol] + H+ [cytosol] + phosphate [cytosol]. Glycyl-L-glutamate transport via ABC system, periplasmatic, no gene assigned.
- Glycylleucine [extracellular space] <-> Glycylleucine [periplasm]. Glycylleucine diffusion extracellular to periplasm, no gene assigned.
- Glycylleucine [periplasm] + H+ [periplasm] -> Glycylleucine [cytosol] + H+ [cytosol]. Transport of Glycylleucine by the Apical Pept1 Amino Acid Transporters, periplasmatic, no gene assigned.
- Glycyl-L-methionine [extracellular space] <-> Glycyl-L-methionine [periplasm]. Glycyl-L-methionine diffusion extracellular to periplasm, no gene assigned.
- ATP [cytosol] + Glycyl-L-methionine [periplasm] + H2O [cytosol] -> ADP [cytosol] + Glycyl-L-methionine [cytosol] + H+ [cytosol] + phosphate [cytosol]. Glycyl-L-methionine transport via ABC system, periplasmatic, no gene assigned.

Subsystem: Transport, periplasmatic